# Peptidoglycan biosynthesis - Paracoccus sediminicola
KEGG pathway pdim00550
Organism: Paracoccus sediminicola (Prokaryotes > Bacteria > Alphaproteobacteria > Paracoccus)
Derived from the reference map by orthology, which does not show that the pathway is active here.
Only part of this genome's gene assignments is listed here.
Class: Metabolism > Glycan biosynthesis and metabolism

[Reactions]
- UDP-N-acetyl-alpha-D-glucosamine => UDP-N-acetyl-3-(1-carboxyvinyl)-D-glucosamine. Phosphoenolpyruvate + UDP-N-acetyl-alpha-D-glucosamine <=> UDP-N-acetyl-3-(1-carboxyvinyl)-D-glucosamine + Orthophosphate (R00660, EC 2.5.1.7). Catalysed by UDP-N-acetylglucosamine 1-carboxyvinyltransferase: murA (PAF18_07850).
- UDP-N-acetyl-3-(1-carboxyvinyl)-D-glucosamine => UDP-N-acetylmuramate. UDP-N-acetylmuramate + NAD+ <=> UDP-N-acetyl-3-(1-carboxyvinyl)-D-glucosamine + NADH + H+ (R03191, EC 1.3.1.98). Catalysed by UDP-N-acetylmuramate dehydrogenase: murB (PAF18_08905).
- UDP-N-acetylmuramate => UDP-N-acetylmuramoyl-L-alanine. ATP + UDP-N-acetylmuramate + L-Alanine <=> ADP + Orthophosphate + UDP-N-acetylmuramoyl-L-alanine (R03193, EC 6.3.2.8). Catalysed by UDP-N-acetylmuramate--alanine ligase: murC (PAF18_08920).
- UDP-N-acetylmuramoyl-L-alanine => UDP-N-acetylmuramoyl-L-alanyl-D-glutamate. ATP + UDP-N-acetylmuramoyl-L-alanine + D-Glutamate <=> ADP + Orthophosphate + UDP-N-acetylmuramoyl-L-alanyl-D-glutamate (R02783, EC 6.3.2.9). Catalysed by UDP-N-acetylmuramoylalanine--D-glutamate ligase: murD (PAF18_01115).
- UDP-N-acetylmuramoyl-L-alanyl-gamma-D-glutamyl-L-lysine + D-Alanyl-D-alanine => UDPMurNAc(oyl-L-Ala-D-gamma-Glu-L-Lys-D-Ala-D-Ala). ATP + UDP-N-acetylmuramoyl-L-alanyl-gamma-D-glutamyl-L-lysine + D-Alanyl-D-alanine <=> ADP + Orthophosphate + UDPMurNAc(oyl-L-Ala-D-gamma-Glu-L-Lys-D-Ala-D-Ala) (R04573, EC 6.3.2.10). Catalysed by UDP-N-acetylmuramoyl-tripeptide--D-alanyl-D-alanine ligase: murF (PAF18_01105).
- UDPMurNAc(oyl-L-Ala-D-gamma-Glu-L-Lys-D-Ala-D-Ala) + di-trans,poly-cis-Undecaprenyl phosphate => MurAc(oyl-L-Ala-D-gamma-Glu-L-Lys-D-Ala-D-Ala)-diphospho-undecaprenol. UDPMurNAc(oyl-L-Ala-D-gamma-Glu-L-Lys-D-Ala-D-Ala) + di-trans,poly-cis-Undecaprenyl phosphate <=> UMP + MurAc(oyl-L-Ala-D-gamma-Glu-L-Lys-D-Ala-D-Ala)-diphospho-undecaprenol (R05629, EC 2.7.8.13). Catalysed by phospho-N-acetylmuramoyl-pentapeptide-transferase: mraY (PAF18_01110).
- MurAc(oyl-L-Ala-D-gamma-Glu-L-Lys-D-Ala-D-Ala)-diphospho-undecaprenol => Undecaprenyl-diphospho-N-acetylmuramoyl-(N-acetylglucosamine)-L-alanyl-gamma-D-glutamyl-L-lysyl-D-alanyl-D-alanine. MurAc(oyl-L-Ala-D-gamma-Glu-L-Lys-D-Ala-D-Ala)-diphospho-undecaprenol + UDP-N-acetyl-alpha-D-glucosamine <=> Undecaprenyl-diphospho-N-acetylmuramoyl-(N-acetylglucosamine)-L-alanyl-gamma-D-glutamyl-L-lysyl-D-alanyl-D-alanine + UDP (R05662, EC 2.4.1.227). Catalysed by UDP-N-acetylglucosamine--N-acetylmuramyl-(pentapeptide) pyrophosphoryl-undecaprenol N-acetylglucosamine transferase: murG (PAF18_08925).
- UDP-N-acetylmuramoyl-L-alanyl-gamma-D-glutamyl-meso-2,6-diaminopimelate + D-Alanyl-D-alanine => UDP-N-acetylmuramoyl-L-alanyl-D-glutamyl-6-carboxy-L-lysyl-D-alanyl-D-alanine. ATP + UDP-N-acetylmuramoyl-L-alanyl-gamma-D-glutamyl-meso-2,6-diaminopimelate + D-Alanyl-D-alanine <=> ADP + Orthophosphate + UDP-N-acetylmuramoyl-L-alanyl-D-glutamyl-6-carboxy-L-lysyl-D-alanyl-D-alanine (R04617, EC 6.3.2.10). Catalysed by UDP-N-acetylmuramoyl-tripeptide--D-alanyl-D-alanine ligase: murF.
- UDP-N-acetylmuramoyl-L-alanyl-D-glutamyl-6-carboxy-L-lysyl-D-alanyl-D-alanine + di-trans,poly-cis-Undecaprenyl phosphate => Undecaprenyl-diphospho-N-acetylmuramoyl-L-alanyl-D-glutamyl-meso-2,6-diaminopimeloyl-D-alanyl-D-alanine. UDP-N-acetylmuramoyl-L-alanyl-D-glutamyl-6-carboxy-L-lysyl-D-alanyl-D-alanine + di-trans,poly-cis-Undecaprenyl phosphate <=> UMP + Undecaprenyl-diphospho-N-acetylmuramoyl-L-alanyl-D-glutamyl-meso-2,6-diaminopimeloyl-D-alanyl-D-alanine (R05630, EC 2.7.8.13). Catalysed by phospho-N-acetylmuramoyl-pentapeptide-transferase: mraY.
- Undecaprenyl-diphospho-N-acetylmuramoyl-L-alanyl-D-glutamyl-meso-2,6-diaminopimeloyl-D-alanyl-D-alanine => Undecaprenyl-diphospho-N-acetylmuramoyl-(N-acetylglucosamine)-L-alanyl-D-glutamyl-meso-2,6-diaminopimeloyl-D-alanyl-D-alanine. Undecaprenyl-diphospho-N-acetylmuramoyl-L-alanyl-D-glutamyl-meso-2,6-diaminopimeloyl-D-alanyl-D-alanine + UDP-N-acetyl-alpha-D-glucosamine <=> Undecaprenyl-diphospho-N-acetylmuramoyl-(N-acetylglucosamine)-L-alanyl-D-glutamyl-meso-2,6-diaminopimeloyl-D-alanyl-D-alanine + UDP (R05032, EC 2.4.1.227). Catalysed by UDP-N-acetylglucosamine--N-acetylmuramyl-(pentapeptide) pyrophosphoryl-undecaprenol N-acetylglucosamine transferase: murG.
- UDP-N-acetyl-3-(1-carboxyvinyl)-D-glucosamine => UDP-N-acetylmuramate. UDP-N-acetylmuramate + NADP+ <=> UDP-N-acetyl-3-(1-carboxyvinyl)-D-glucosamine + NADPH + H+ (R03192, EC 1.3.1.98). Catalysed by UDP-N-acetylmuramate dehydrogenase: murB.
- trans,trans-Farnesyl diphosphate => di-trans,poly-cis-Undecaprenyl diphosphate. trans,trans-Farnesyl diphosphate + 8 Isopentenyl diphosphate <=> di-trans,poly-cis-Undecaprenyl diphosphate + 8 Diphosphate (R06447, EC 2.5.1.31). Catalysed by undecaprenyl diphosphate synthase: uppS (PAF18_06690).
- di-trans,poly-cis-Undecaprenyl diphosphate => di-trans,poly-cis-Undecaprenyl phosphate. di-trans,poly-cis-Undecaprenyl diphosphate + H2O <=> di-trans,poly-cis-Undecaprenyl phosphate + Orthophosphate (R05627, EC 3.6.1.27). Catalysed by undecaprenyl-diphosphatase: PAF18_13720.

[Other genes on the map]
- PAF18_01095: penicillin-binding protein 2 [K03587; EC 3.4.16.4]
- ftsW (PAF18_08930): peptidoglycan glycosyltransferase [K03588; EC 2.4.99.28]
- mtgA (PAF18_12695): peptidoglycan glycosyltransferase [K03814; EC 2.4.99.28]
- mrdA (PAF18_08325): penicillin-binding protein 2 [K05515; EC 3.4.16.4]
- rodA (PAF18_08330): peptidoglycan glycosyltransferase [K05837; EC 2.4.99.28]
